7,8-dihydroneopterin triphosphate biosynthesis in Desulfurobacterium atlanticum

Class: Cofactor biosynthesis. Proteins placed by automatic annotation (unreviewed entries).

Sub-pathway: 7,8-dihydroneopterin triphosphate from GTP
Step 1 of 1: GTP cyclohydrolase I (EC 3.5.4.16). Genes: folE (SAMN06265340_10811, A0A238ZEF6)
  GTP + H2O = 7,8-dihydroneopterin 3'-triphosphate + formate + H(+) [RHEA:17473]
